Pathway: Base excision repair - Crystallibacter crystallopoietes
KEGG pathway acry03410
Organism: Crystallibacter crystallopoietes (Prokaryotes > Bacteria > Actinomycetota > Crystallibacter)
Genes are placed on KEGG's reference pathway by orthology. The organism may not use every step.
Class: Genetic Information Processing > Replication and repair

Genes
AC20117_02670: endonuclease III [K10773; EC 3.2.2.-, 4.2.99.18]
AC20117_10700: uracil-DNA glycosylase [K03648; EC 3.2.2.27]
AC20117_07855: Fe-S cluster assembly protein HesB [K03575; EC 3.2.2.31]
AC20117_16995: 3-methyladenine DNA glycosylase [K03652; EC 3.2.2.21]
AC20117_09190: endonuclease VIII [K10563; EC 3.2.2.23, 4.2.99.18]
AC20117_20190: DNA-formamidopyrimidine glycosylase [K10563; EC 3.2.2.23, 4.2.99.18]
AC20117_10070: DNA glycosylase [K05522; EC 3.2.2.-, 4.2.99.18]
AC20117_19650: formamidopyrimidine-DNA glycosylase [K05522; EC 3.2.2.-, 4.2.99.18]
AC20117_03245: 3-methyladenine DNA glycosylase 2 [K13529; EC 3.2.2.21]
AC20117_03235: 3-methyladenine DNA glycosylase [K01246; EC 3.2.2.20]
AC20117_17660: mismatch-specific DNA-glycosylase [K03649; EC 3.2.2.28]
AC20117_04150: hypothetical protein [K21929; EC 3.2.2.27]
AC20117_08220: exodeoxyribonuclease III [K01142; EC 3.1.11.2]
AC20117_13665: exodeoxyribonuclease III [K01142; EC 3.1.11.2]
AC20117_18075: DNA polymerase I [K02335; EC 2.7.7.7]
AC20117_16140: DNA ligase (NAD(+)) LigA [K01972; EC 6.5.1.2]
